Lipopolysaccharide biosynthesis - Mycolicibacterium gadium
KEGG pathway mgad00540
Organism: Mycolicibacterium gadium (Prokaryotes > Bacteria > Actinomycetota > Mycolicibacterium)
Genes are placed on KEGG's reference pathway by orthology. The organism may not use every step.
Class: Metabolism > Glycan biosynthesis and metabolism

Lipopolysaccharide (LPS) is the major component of the outer membrane of Gram-negative bacteria consisting of three domains: a hydrophobic anchor called lipid A, a non-repeating core oligosaccharide (OS) and a repetitive glycan polymer called O-antigen or O-polysaccharide (O-PS). The enzymes for the biosynthesis of lipid A are well conserved among Gram-negative bacterial species. The core OS connecting lipid A with O-antigen is divided into inner and outer parts. Five core types, K-12 and R1-R4, are identified in Escherichia coli, with the common inner part composed of Kdo (ketodeoxyoctulosonic acid) and Hep (heptose) residues and the outer part made of various sugar residues. O-antigen is the most variable part used for serotyping of pathogenic Escherichia coli, where about 170 types are known. All three domains are involved in toxicity, pathogenicity, antimicrobial resistance and other activities.

## Reactions
- Sedoheptulose 7-phosphate <=> D-glycero-beta-D-manno-Heptose 7-phosphate (R05645, EC 5.3.1.28). Catalysed by D-sedoheptulose 7-phosphate isomerase: gmhA (MGAD_46270).
- Sedoheptulose 7-phosphate <=> D-glycero-alpha-D-manno-Heptose 7-phosphate (R09769, EC 5.3.1.28). Catalysed by D-sedoheptulose 7-phosphate isomerase: gmhA.
